AGORA2 Desulfovibrio sp 3 1 syn3: Heme synthesis
Organism: Desulfovibrio sp 3 1 syn3
4 reactions and 4 genes.

1. glutamate-1-semialdehyde aminotransferase, EC 5.4.3.8
   L-Glutamate 1-semialdehyde <-> 5-Amino-4-oxopentanoate  (cytosol)
   Genes: 457398.5.peg.1191
   MetaNetX MNXR2422

2. Porphobilinogen Synthase, EC 4.2.1.24
   2 5-Amino-4-oxopentanoate -> 2 H2O + H+ + Porphobilinogen  (cytosol)
   Genes: 457398.5.peg.970
   Rhea 24067; KEGG R00036; MetaNetX MNXR103095

3. Hydroxymethylbilane Synthase, EC 2.5.1.61, 4.3.1.8
   H2O + 4 Porphobilinogen -> Hydroxymethylbilane + 4 Ammonium  (cytosol)
   Genes: 457398.5.peg.1882
   Rhea 13188; KEGG R00084; MetaNetX MNXR100658

4. Uroporphyrinogen-Iii Synthase, EC 4.2.1.75
   Hydroxymethylbilane -> H2O + Uroporphyrinogen III  (cytosol)
   Genes: 457398.5.peg.854
   KEGG R03165; MetaNetX MNXR105139

Genes: 457398.5.peg.1191, 457398.5.peg.1882, 457398.5.peg.970, 457398.5.peg.854